Leucodelphinidin biosynthesis

Organism: Citrus sinensis
Source: Plant Reactome R-CSI-1119322; GO: obsolete leucoanthocyanidin biosynthetic process (GO:0051557)

Inferred computationally, by protein orthology, from the curated rice pathway; names of forms and residue numbers follow that pathway's proteins.

Part of: Secondary metabolism

Steps (the source gives no order):

Step 1. eriodictyol+O2+alpha-ketoglutarate->dihydroquercetin+CO2+succinate
Reaction: eriodictyol + O2 + 2OG → dihydroquercetin + CO2 + SUCCA
Compartment: cytosol
Enzyme or catalyst: Homologues of Flavanone-3-hydroxylase, putative (LOC_Os04g56700.1), flavanone 3-dioxygenase activity (EC 1.14.11.9)
Where:
  2OG = 2-oxoglutarate(2-)
  dihydroquercetin = (+)-taxifolin
  SUCCA = succinate(2-)
  Homologues of Flavanone-3-hydroxylase, putative (LOC_Os04g56700.1) = any of orange1.1g017946m, orange1.1g022556m, orange1.1g018041m

Step 2. dihydrokaempferol + NADPH + H+ + O2 -> dihydroquercetin + NADP+ + H2O
Reaction: dihydrokaempferol + NADPH + H+ + O2 → dihydroquercetin + NADP+ + H2O
Compartment: cytosol
Enzyme or catalyst: orange1.1g047593m, flavonoid 3'-monooxygenase activity (EC 1.14.14.82)

Genes (4): orange1.1g017946m, orange1.1g018041m, orange1.1g022556m, orange1.1g047593m